UMP biosynthesis via salvage pathway in Frankliniella occidentalis

Class: Pyrimidine metabolism. Proteins placed by automatic annotation (unreviewed entries).

Sub-pathway: UMP from uridine
Step 1 of 1: uridine/cytidine kinase (EC 2.7.1.48). Genes: LOC113215300 (A0A6J1TBM9)
  uridine + ATP = UMP + ADP + H(+) [RHEA:16825]
  cytidine + ATP = CMP + ADP + H(+) [RHEA:24674]
Step 1 of 1: uridine/cytidine kinase (EC 2.7.1.48). Genes: LOC113203523 (A0A6J1S4D2), LOC113215300 (A0A6J1TG24)
  cytidine + ATP = CMP + ADP + H(+) [RHEA:24674]
  uridine + ATP = UMP + ADP + H(+) [RHEA:16825]
